# Spliceosome - Numenius arquata (Eurasian curlew)
KEGG pathway narq03040
Organism: Numenius arquata (Eurasian curlew) (Eukaryotes > Animals > Birds > other Neoaves)
Genes are placed on KEGG's reference pathway by orthology. The organism may not use every step.
Only part of this genome's gene assignments is listed here.
Class: Genetic Information Processing > Transcription

After transcription, eukaryotic mRNA precursors contain protein-coding exons and noncoding introns. In the following splicing, introns are excised and exons are joined by a macromolecular complex, the spliceosome. The standard spliceosome is made up of five small nuclear ribonucleoproteins (snRNPs), U1, U2, U4, U5, and U6 snRNPs, and several spliceosome-associated proteins (SAPs). Spliceosomes are not a simple stable complex, but a dynamic family of particles that assemble on the mRNA precursor and help fold it into a conformation that allows transesterification to proceed. Various spliceosome forms (e.g. A-, B- and C-complexes) have been identified.

Genes
HSPA8 (141474588): heat shock 70kDa protein 1/6/8 [K03283]
SNW1 (141465174): SNW domain-containing protein 1 [K06063]
PPIE (141474364): peptidyl-prolyl isomerase E (cyclophilin E) [K09564; EC 5.2.1.8]
PPIH (141474035): peptidyl-prolyl isomerase H (cyclophilin H) [K09567; EC 5.2.1.8]
PRPF19 (141466245): pre-mRNA-processing factor 19 [K10599; EC 2.3.2.27]
SNRPB (141470717): small nuclear ribonucleoprotein B and B' [K11086]
SNRPD3 (141472487): small nuclear ribonucleoprotein D3 [K11088]
SNRPA1 (141470107): U2 small nuclear ribonucleoprotein A' [K11092]
SNRPB2 (141466473): U2 small nuclear ribonucleoprotein B'' [K11094]
SNRPD2 (141478214): small nuclear ribonucleoprotein D2 [K11096]
SNRPE (141475173): small nuclear ribonucleoprotein E [K11097]
SNRPF (141479406): small nuclear ribonucleoprotein F [K11098]
LSM3 (141467711): U6 snRNA-associated Sm-like protein LSm3 [K12622]
LSM4 (141475416): U6 snRNA-associated Sm-like protein LSm4 [K12623]
LSM5 (141466615): U6 snRNA-associated Sm-like protein LSm5 [K12624]
LSM6 (141469545): U6 snRNA-associated Sm-like protein LSm6 [K12625]
LSM7 (141475305): U6 snRNA-associated Sm-like protein LSm7 [K12626]
LSM8 (141479780): U6 snRNA-associated Sm-like protein LSm8 [K12627]
PRPF4 (141473579): U4/U6 small nuclear ribonucleoprotein PRP4 [K12662]
PPIL1 (141478069): peptidyl-prolyl cis-trans isomerase-like 1 [K12733; EC 5.2.1.8]
HNRNPA3 (141463190): heterogeneous nuclear ribonucleoprotein A1/A3 [K12741]
HNRNPA1 (141478269): heterogeneous nuclear ribonucleoprotein A1/A3 [K12741]
DDX46 (141469819): ATP-dependent RNA helicase DDX46/PRP5 [K12811; EC 5.6.2.7]
DHX38 (141471329): pre-mRNA-splicing factor ATP-dependent RNA helicase DHX38/PRP16 [K12815; EC 5.6.2.6]
DHX8 (141474902): ATP-dependent RNA helicase DHX8/PRP22 [K12818; EC 5.6.2.6]
DHX15 (141465073): pre-mRNA-splicing factor ATP-dependent RNA helicase DHX15/PRP43 [K12820; EC 5.6.2.6]
PRPF40A (141462849): pre-mRNA-processing factor 40 [K12821]
RBM25 (141466239): RNA-binding protein 25 [K12822]
TCERG1 (141470040): transcription elongation regulator 1 [K12824]
SF3A1 (141472712): splicing factor 3A subunit 1 [K12825]
SF3A2 (141475365): splicing factor 3A subunit 2 [K12826]
SF3A3 (141474147): splicing factor 3A subunit 3 [K12827]
SF3B1 (141463032): splicing factor 3B subunit 1 [K12828]
SF3B3 (141467189): splicing factor 3B subunit 3 [K12830]
SF3B4 (141478411): splicing factor 3B subunit 4 [K12831]
SF3B5 (141479825): splicing factor 3B subunit 5 [K12832]
SF3B6 (141468461): pre-mRNA branch site protein p14 [K12833]
PHF5A (141479068): PHD finger-like domain-containing protein 5A [K12834]
DDX42 (141474894): ATP-dependent RNA helicase DDX42 [K12835; EC 5.6.2.7]
U2AF1 (141472526): splicing factor U2AF 35 kDa subunit [K12836]
SMNDC1 (141472152): survival of motor neuron-related-splicing factor 30 [K12839]
RBM17 (141478986): splicing factor 45 [K12840]
CHERP (141475310): calcium homeostasis endoplasmic reticulum protein [K12841]
U2SURP (141468246): U2-associated protein SR140 [K12842]
PRPF3 (141475882): U4/U6 small nuclear ribonucleoprotein PRP3 [K12843]
SNU13 (141479502): U4/U6 small nuclear ribonucleoprotein SNU13 [K12845]
SNRNP27 (141475800): U4/U6.U5 tri-snRNP-associated protein 3 [K12846]
USP39 (141475782): U4/U6.U5 tri-snRNP-associated protein 2 [K12847]
ZMAT2 (141470283): U4/U6.U5 tri-snRNP component SNU23 [K12848]
PRPF38A (141467250): pre-mRNA-splicing factor 38A [K12849]
PRPF38B (141467898): pre-mRNA-splicing factor 38B [K12850]
EFTUD2 (141474985): 116 kDa U5 small nuclear ribonucleoprotein component [K12852]
SNRNP200 (141475696): pre-mRNA-splicing helicase BRR2 [K12854; EC 5.6.2.6]
PRPF6 (141470787): pre-mRNA-processing factor 6 [K12855]
PRPF8 (141473158): pre-mRNA-processing factor 8 [K12856]
DDX23 (141476270): ATP-dependent RNA helicase DDX23/PRP28 [K12858; EC 5.6.2.7]
TXNL4A (141463977): U5 snRNP protein, DIM1 family [K12859]
CDC5L (141468905): pre-mRNA-splicing factor CDC5/CEF1 [K12860]
BCAS2 (141475093): pre-mRNA-splicing factor SPF27 [K12861]
PLRG1 (141464448): pleiotropic regulator 1 [K12862]
CWC15 (141464282): protein CWC15 [K12863]
CTNNBL1 (141470762): beta-catenin-like protein 1 [K12864]
CRNKL1 (141476575): crooked neck [K12869]
ISY1 (141467467): pre-mRNA-splicing factor ISY1 [K12870]
RBM22 (141469984): pre-mRNA-splicing factor RBM22/SLT11 [K12872]
BUD31 (141471843): bud site selection protein 31 [K12873]
AQR (141466217): intron-binding protein aquarius [K12874]
RBM8A (141475966): RNA-binding protein 8A [K12876]
MAGOH (141467274): protein mago nashi [K12877]
THOC1 (141463795): THO complex subunit 1 [K12878]
THOC2 (141464326): THO complex subunit 2 [K12879]
THOC3 (141470038): THO complex subunit 3 [K12880]
ALYREF (141472932): THO complex subunit 4 [K12881]
NCBP1 (141477005): nuclear cap-binding protein subunit 1 [K12882]
141464618: nuclear cap-binding protein subunit 2 [K12883]
NCBP2 (141468485): nuclear cap-binding protein subunit 2 [K12883]
RBMX (141464272): heterogeneous nuclear ribonucleoprotein G [K12885]
SRSF1 (141473129): serine/arginine-rich splicing factor 1 [K12890]
SRSF2 (141472771): serine/arginine-rich splicing factor 2/8 [K12891]
SRSF3 (141475217): serine/arginine-rich splicing factor 3 [K12892]
141465235: serine/arginine-rich splicing factor 4/5/6 [K12893]
SRSF5 (141465264): serine/arginine-rich splicing factor 4/5/6 [K12893]
SRSF6 (141470682): serine/arginine-rich splicing factor 4/5/6 [K12893]
SRSF4 (141474178): serine/arginine-rich splicing factor 4/5/6 [K12893]
SRSF7 (141466900): serine/arginine-rich splicing factor 7 [K12896]
141466933: serine/arginine-rich splicing factor 7 [K12896]
TRA2A (141466362): transformer-2 protein [K12897]
TRA2B (141468329): transformer-2 protein [K12897]
EIF4A3 (141466320): ATP-dependent RNA helicase [K13025; EC 5.6.2.7]
SNIP1 (141474285): smad nuclear-interacting protein 1 [K13108]
THOC5 (141472345): THO complex subunit 5 [K13174]
THOC7 (141467495): THO complex subunit 7 [K13176]
CASC3 (141474649): protein CASC3 [K14323]
YJU2 (141475452): splicing factor YJU2 [K28527]
